EMBL GEMs Cellulophaga algicola DSM 14237: Riboflavin metabolism
Organism: Cellulophaga algicola DSM 14237
3 reactions and 3 genes.
The model file names no subsystems; reactions are grouped by the subsystem or pathway that their identifiers have in BiGG, VMH, KEGG or MetaCyc, so a group may be only a fragment of its pathway.

- FMN + H2O → Phosphate + Riboflavin in the cytosol. ACP1 FMN (EC 3.1.3.2), encoded by WP_013549727.1.
- GTP + 3 H2O → Formate + 2 H+ + Diphosphate + 2 5 Diamino 6 hydroxy 4 5 phosphoribosylamino pyrimidine in the cytosol. GTP cyclohydrolase II, encoded by WP_041557799.1.
- H+ + H2O + 2 5 Diamino 6 hydroxy 4 5 phosphoribosylamino pyrimidine → 5-Amino-6-(5'-phosphoribosylamino)uracil + Ammonium in the cytosol. Diaminohydroxyphosphoribosylaminopyrimidine deaminase, encoded by WP_013552967.1.